Organism: Roseovarius tolerans. Proteins placed by automatic annotation (unreviewed entries).

Sub-pathway: UDP-N-acetyl-alpha-D-glucosamine from N-acetyl-alpha-D-glucosamine 1-phosphate
Step 1 of 1: UDP-N-acetylglucosamine diphosphorylase (EC 2.7.7.23); glucosamine-1-phosphate N-acetyltransferase (EC 2.3.1.157). Genes: glmU_1 (ROTO_00030, A0A0L6CZQ7)
  N-acetyl-alpha-D-glucosamine 1-phosphate + UTP + H(+) = UDP-N-acetyl-alpha-D-glucosamine + diphosphate [RHEA:13509]
  alpha-D-glucosamine 1-phosphate + acetyl-CoA = N-acetyl-alpha-D-glucosamine 1-phosphate + CoA + H(+) [RHEA:13725]

Pathway: UDP-N-acetyl-alpha-D-glucosamine biosynthesis (nucleotide-sugar biosynthesis) in Roseovarius tolerans.
